One subsystem of AGORA2 Brachyspira aalborgi PC5099IV, a genome-scale metabolic model of Brachyspira aalborgi PC5099IV, version 2.01: 12 reactions.

1. Chorismate pyruvate lyase, EC 4.1.3.40
   chorismate => 4-hydroxybenzoate + Pyruvate  (cytosol)
   MetaNetX MNXR1161

2. Hydroxybenzoate octaprenyltransferase, EC 2.5.1.39
   4-hydroxybenzoate + all-trans-Octaprenyl diphosphate => 3-Octaprenyl-4-hydroxybenzoate + Diphosphate  (cytosol)
   MetaNetX MNXR55621

3. Octaprenyl-hydroxybenzoate decarboxylase, EC 4.1.1.-
   3-Octaprenyl-4-hydroxybenzoate + H+ => 2-Octaprenylphenol + CO2  (cytosol)
   MetaNetX MNXR3978

4. 2-Octaprenylphenol hydroxylase (anaerobic)
   2-Octaprenylphenol + 2 ATP + 3 H2O + NAD+ => 2-Octaprenyl-6-hydroxyphenol + 2 ADP + 3 H+ + NADH + 2 phosphate  (cytosol)
   MetaNetX MNXR3981

5. 2-octaprenyl-6-hydroxyphenol methylase, EC 2.1.1.222, 2.1.1.64
   2-Octaprenyl-6-hydroxyphenol + S-Adenosyl-L-methionine => 2-Octaprenyl-6-methoxyphenol + S-Adenosyl-L-homocysteine + H+  (cytosol)
   MetaNetX MNXR3953

6. 2-octaprenyl-6-methoxyphenol hydroxylase (anaerobic), EC 1.14.13.-
   2-Octaprenyl-6-methoxyphenol + 2 ATP + 3 H2O + NAD+ => 2-Octaprenyl-6-methoxy-1,4-benzoquinol + 2 ADP + 3 H+ + NADH + 2 phosphate  (cytosol)

7. 2-Octaprenyl-6-methoxy-benzoquinol methylase, EC 2.1.1.201
   2-Octaprenyl-6-methoxy-1,4-benzoquinol + S-Adenosyl-L-methionine => 2-Octaprenyl-3-methyl-6-methoxy- 1,4-benzoquinol + S-Adenosyl-L-homocysteine + H+  (cytosol)
   MetaNetX MNXR69584

8. 2-Octaprenyl-3-methyl-6-methoxy-1,4-benzoquinol hydroxylase (anaerobic), EC 1.14.13.-
   2-Octaprenyl-3-methyl-6-methoxy- 1,4-benzoquinol + 2 ATP + 3 H2O + NAD+ => 2-Octaprenyl-3-methyl-5-hydroxy-6-methoxy-1,4-benzoquinol + 2 ADP + 3 H+ + NADH + 2 phosphate  (cytosol)
   MetaNetX MNXR69587

9. 3-Dimethylubiquinonol 3-methyltransferase, EC 2.1.1.64
   2-Octaprenyl-3-methyl-5-hydroxy-6-methoxy-1,4-benzoquinol + S-Adenosyl-L-methionine => S-Adenosyl-L-homocysteine + H+ + Ubiquinol-8  (cytosol)
   MetaNetX MNXR1632

10. S-adenosylmethione:2-demthylmenaquinone methyltransferase (menaquinone 7), reversed, EC 2.1.1.163
   S-Adenosyl-L-homocysteine + H+ + Menaquinone 7 => 2-Demethylmenaquinone 7 + S-Adenosyl-L-methionine  (cytosol)
   MetaNetX MNXR81103

11. 1,4-dihydroxy-2-naphthoate polyprenyltransferase, EC 2.5.1.74
   2-Demethylmenaquinone 7 + CO2 + NADH + Diphosphate => 1,4-Dihydroxy-2-naphthoate + all-trans-Heptaprenyl diphosphate + NAD+  (cytosol)
   MetaNetX MNXR79883

12. 1,4-dihydroxy-2-naphthoate octaprenyltransferase, EC 2.5.1.74
   1,4-Dihydroxy-2-naphthoate + H+ + all-trans-Octaprenyl diphosphate => 2-Demethylmenaquinol 8 + CO2 + Diphosphate  (cytosol)
   MetaNetX MNXR55224

Subsystem: Ubiquinone and other terpenoid-quinone biosynthesis